# Naphthalene degradation - Thalassovita mediterranea
KEGG pathway tmd00626
Organism: Thalassovita mediterranea (Prokaryotes > Bacteria > Alphaproteobacteria > Thalassovita)
Projected from a reference pathway through KEGG orthologs, so not all of it need apply to this organism.
Class: Metabolism > Xenobiotics biodegradation and metabolism

[Reactions]
1-Hydroxymethylnaphthalene => 1-Naphthaldehyde. 1-Hydroxymethylnaphthalene + NAD+ <=> 1-Naphthaldehyde + NADH + H+ (R06917, EC 1.1.1.1). Catalysed by S-(hydroxymethyl)glutathione dehydrogenase / alcohol dehydrogenase: KUV46_03450, KUV46_11410.
(2-Naphthyl)methanol => 2-Naphthaldehyde. (2-Naphthyl)methanol + NAD+ <=> 2-Naphthaldehyde + NADH + H+ (R06927, EC 1.1.1.1). Catalysed by S-(hydroxymethyl)glutathione dehydrogenase / alcohol dehydrogenase: KUV46_03450, KUV46_11410.
